Organism: Myotis lucifugus. Proteins placed by automatic annotation (unreviewed entries).

Member: 17beta-estradiol 17-dehydrogenase (EC 1.1.1.62). Genes: HSD17B1 (G1NUM7)
  17beta-estradiol + NADP(+) = estrone + NADPH + H(+) [RHEA:24616]
  17beta-estradiol + NAD(+) = estrone + NADH + H(+) [RHEA:24612]

Pathway: estrogen biosynthesis (steroid biosynthesis) in Myotis lucifugus.
